L-lysine biosynthesis via DAP pathway in Glutamicibacter soli

Class: Amino-acid biosynthesis. Proteins placed by automatic annotation (unreviewed entries).

Sub-pathway: (S)-tetrahydrodipicolinate from L-aspartate
Step 1 of 4: aspartate kinase (EC 2.7.2.4). Genes: C1H84_13155 (A0A365YBN2)
  L-aspartate + ATP = 4-phospho-L-aspartate + ADP [RHEA:23776]
Step 2 of 4: aspartate-semialdehyde dehydrogenase (EC 1.2.1.11). Genes: asd (C1H84_11245, A0A365YDP7)
  L-aspartate 4-semialdehyde + phosphate + NADP(+) = 4-phospho-L-aspartate + NADPH + H(+) [RHEA:24284]
Step 3 of 4: 4-hydroxy-tetrahydrodipicolinate synthase (EC 4.3.3.7). Genes: dapA (C1H84_03865, A0A365YIP0)
  L-aspartate 4-semialdehyde + pyruvate = (2S,4S)-4-hydroxy-2,3,4,5-tetrahydrodipicolinate + H2O + H(+) [RHEA:34171]
Step 4 of 4: 4-hydroxy-tetrahydrodipicolinate reductase (EC 1.17.1.8). Genes: dapB (C1H84_03880, A0A365YIY9)
  (S)-2,3,4,5-tetrahydrodipicolinate + NAD(+) + H2O = (2S,4S)-4-hydroxy-2,3,4,5-tetrahydrodipicolinate + NADH + H(+) [RHEA:35323]
  (S)-2,3,4,5-tetrahydrodipicolinate + NADP(+) + H2O = (2S,4S)-4-hydroxy-2,3,4,5-tetrahydrodipicolinate + NADPH + H(+) [RHEA:35331]

Sub-pathway: DL-2,6-diaminopimelate from (S)-tetrahydrodipicolinate
Step 1 of 1: diaminopimelate dehydrogenase (EC 1.4.1.16). Genes: C1H84_16575 (A0A365Y8W3)
  meso-2,6-diaminopimelate + NADP(+) + H2O = (S)-2-amino-6-oxoheptanedioate + NH4(+) + NADPH + H(+) [RHEA:13561]

Sub-pathway: LL-2,6-diaminopimelate from (S)-tetrahydrodipicolinate (succinylase route)
Step 1 of 3: 2,3,4,5-tetrahydropyridine-2,6-dicarboxylate N-succinyltransferase (EC 2.3.1.117). Genes: dapD (C1H84_03210, A0A365YNS7)
  (S)-2,3,4,5-tetrahydrodipicolinate + succinyl-CoA + H2O = (S)-2-succinylamino-6-oxoheptanedioate + CoA [RHEA:17325]

Sub-pathway: DL-2,6-diaminopimelate from LL-2,6-diaminopimelate
Step 1 of 1: diaminopimelate epimerase (EC 5.1.1.7). Genes: dapF (C1H84_03770, A0A365YJJ8)
  (2S,6S)-2,6-diaminopimelate = meso-2,6-diaminopimelate [RHEA:15393]

Sub-pathway: L-lysine from DL-2,6-diaminopimelate
Step 1 of 1: diaminopimelate decarboxylase (EC 4.1.1.20). Genes: lysA (C1H84_15760, A0A365YAT2)
  meso-2,6-diaminopimelate + H(+) = L-lysine + CO2 [RHEA:15101]
